AGORA2 Numidum massiliense mt3: Glycine, serine, alanine, and threonine metabolism
Organism: Numidum massiliense mt3
16 reactions and 24 genes.
Reactions are grouped by the subsystem they have in other AGORA2 strains.

1. aspartate kinase, irreversible
   L-aspartate + ATP → 4-Phospho-L-aspartate + ADP  (cytoplasm)
   Genes: BN1247_RS00870 or BN1247_RS07650 or BN1247_RS00985

2. aspartate-semialdehyde dehydrogenase, EC 1.2.1.11
   L-Aspartate 4-semialdehyde + NADP+ + phosphate ⇌ 4-Phospho-L-aspartate + H+ + NADPH  (cytoplasm)
   Genes: BN1247_RS07655

3. pro-D[c]:oxygen oxidoreductase (deaminating), EC 1.4.3.3
   O2 + D-proline → 1-pyrroline-2-carboxylate + Hydrogen peroxide + H+  (cytoplasm)
   Genes: BN1247_RS12010

4. homoserine dehydrogenase (NADH), EC 1.1.1.3
   L-homoserine + NAD+ ⇌ L-Aspartate 4-semialdehyde + H+ + NADH  (cytoplasm)
   Genes: BN1247_RS03570 or BN1247_RS02225 or BN1247_RS02905

5. homoserine dehydrogenase (NADPH), EC 1.1.1.3
   L-homoserine + NADP+ ⇌ L-Aspartate 4-semialdehyde + H+ + NADPH  (cytoplasm)
   Genes: BN1247_RS02905 or BN1247_RS03570 or BN1247_RS02225

6. homoserine kinase, EC 2.7.1.39
   ATP + L-homoserine → ADP + H+ + O-phosphonato-L-homoserine(2-)  (cytoplasm)
   Genes: BN1247_RS02915

7. Threonine Synthase, EC 4.2.3.1
   H2O + O-phosphonato-L-homoserine(2-) → phosphate + L-threonine  (cytoplasm)
   Genes: BN1247_RS02910 or BN1247_RS00515

8. L-Threonine Deaminase, EC 4.3.1.19
   L-threonine → 2-Oxobutanoate + Ammonium  (cytoplasm)
   Genes: BN1247_RS04115

9. 3-Phospho-D-glycerateNAD+ 2-oxidoreductase, EC 1.1.1.95
   3-Phospho-D-glycerate + NAD+ ⇌ 3-phosphonatooxypyruvate(3-) + H+ + NADH  (cytoplasm)
   Genes: BN1247_RS09400 or BN1247_RS06015 or BN1247_RS10765 or BN1247_RS16930

10. Phosphoserine Phosphatase (L-Serine), EC 3.1.3.3
   H2O + O-Phospho-L-serine → phosphate + L-serine  (cytoplasm)
   Genes: BN1247_RS02200

11. Glycine Hydroxymethyltransferase, Reversible, EC 2.1.2.1
   L-serine + 5,6,7,8-Tetrahydrofolate ⇌ Glycine + H2O + 5,10-Methylenetetrahydrofolate  (cytoplasm)
   Genes: BN1247_RS15550

12. glycine-cleavage complex, EC 1.4.4.2
   Glycine + H+ + Lipoylprotein → S-Aminomethyldihydrolipoylprotein + CO2  (cytoplasm)
   Genes: BN1247_RS05085 or BN1247_RS05080

13. glycine cleavage complex, EC 2.1.2.10
   S-Aminomethyldihydrolipoylprotein + 5,6,7,8-Tetrahydrofolate → Dihydrolipolprotein + 5,10-Methylenetetrahydrofolate + Ammonium  (cytoplasm)
   Genes: BN1247_RS16410 and BN1247_RS05075

14. glycine-cleavage complex, EC 1.8.1.4
   Dihydrolipolprotein + NAD+ → H+ + Lipoylprotein + NADH  (cytoplasm)
   Genes: (BN1247_RS16410 and unknown gene) or (BN1247_RS05080 and BN1247_RS16410 and BN1247_RS05085)

15. sarcosine oxidase, EC 1.5.3.1
   H2O + O2 + Sarcosine → formaldehyde + Glycine + Hydrogen peroxide  (cytoplasm)
   Genes: BN1247_RS11995 and unknown gene

16. d_Serine deaminase, EC 4.3.1.18
   D-serine → Ammonium + Pyruvate  (cytoplasm)
   Genes: BN1247_RS06735